A KEGG organism pathway
Organism: Streptomyces cyanogenus (Prokaryotes > Bacteria > Actinomycetota > Streptomyces)
Derived from the reference map by orthology, which does not show that the pathway is active here.

[Reaction sequence 1]
1) Propanoyl-CoA => (S)-Methylmalonyl-CoA. ATP + Propanoyl-CoA + HCO3- <=> ADP + Orthophosphate + (S)-Methylmalonyl-CoA (R01859, EC 6.4.1.3). Catalysed by acetyl-CoA/propionyl-CoA/long-chain acyl-CoA carboxylase, biotin carboxylase, biotin carboxyl carrier protein: accC (S1361_24570); propionyl-CoA/long-chain acyl-CoA carboxylase carboxyl transferase subunit: accD1 (S1361_24590); acyl-CoA carboxylase epsilon subunit: S1361_24585.
2) (S)-Methylmalonyl-CoA <=> (R)-Methylmalonyl-CoA. (R)-Methylmalonyl-CoA <=> (S)-Methylmalonyl-CoA (R02765, EC 5.1.99.1). Catalysed by methylmalonyl-CoA/ethylmalonyl-CoA epimerase: S1361_26660.
3) (R)-Methylmalonyl-CoA <=> Succinyl-CoA (R00833, EC 5.4.99.2). Catalysed by methylmalonyl-CoA mutase: mutB (S1361_29535), mutA (S1361_29540); methylmalonyl-CoA mutase, N-terminal domain: scpA3 (S1361_24325); methylmalonyl-CoA mutase, C-terminal domain: scpA5 (S1361_29945).

[Further reactions]
* Propanoyl-CoA <=> Propenoyl-CoA. Propanoyl-CoA + Oxygen <=> Propenoyl-CoA + Hydrogen peroxide (R12356, EC 1.3.3.6). Catalysed by acyl-CoA oxidase: S1361_29265.
* Propenoyl-CoA <=> 3-Hydroxypropionyl-CoA. 3-Hydroxypropionyl-CoA <=> Propenoyl-CoA + H2O (R03045, EC 4.2.1.17). Catalysed by enoyl-CoA hydratase: echA3 (S1361_27010); 3-hydroxyacyl-CoA dehydrogenase / enoyl-CoA hydratase / 3-hydroxybutyryl-CoA epimerase: fadJ2 (S1361_33155).
* 3-Oxopropanoate => Acetyl-CoA. 3-Oxopropanoate + CoA + NAD+ <=> Acetyl-CoA + CO2 + NADH + H+ (R00705, EC 1.2.1.18, 1.2.1.27). Catalysed by malonate-semialdehyde dehydrogenase (acetylating) / methylmalonate-semialdehyde dehydrogenase: mmsA (S1361_14975).
* 3-Oxopropanoate => Acetyl-CoA. 3-Oxopropanoate + CoA + NADP+ <=> Acetyl-CoA + CO2 + NADPH + H+ (R00706, EC 1.2.1.18). Catalysed by malonate-semialdehyde dehydrogenase (acetylating) / methylmalonate-semialdehyde dehydrogenase: mmsA.
* (Z)-But-2-ene-1,2,3-tricarboxylate <=> (2S,3R)-3-Hydroxybutane-1,2,3-tricarboxylate. (2S,3R)-3-Hydroxybutane-1,2,3-tricarboxylate <=> (Z)-But-2-ene-1,2,3-tricarboxylate + H2O (R04425, EC 4.2.1.99). Catalysed by aconitate hydratase A / 2-methylisocitrate dehydratase: acnA (S1361_30035).
* Propanoyl-CoA <=> Propionyladenylate. Propionyladenylate + CoA <=> AMP + Propanoyl-CoA (R00926, EC 6.2.1.1). Catalysed by acetyl-CoA synthetase: acsA2 (S1361_21680), acsA3 (S1361_30970).
* Propionyladenylate <=> Propanoate. ATP + Propanoate <=> Diphosphate + Propionyladenylate (R01354, EC 6.2.1.1). Catalysed by acetyl-CoA synthetase: acsA2, acsA3.
* Propanoate <=> Propanoyl-CoA. ATP + Propanoate + CoA <=> ADP + Orthophosphate + Propanoyl-CoA (R00920, EC 6.2.1.13). Catalysed by acetate---CoA ligase (ADP-forming): S1361_17680.
* Propanoyl phosphate <=> Propanoyl-CoA. Propanoyl-CoA + Orthophosphate <=> Propanoyl phosphate + CoA (R00921, EC 2.3.1.8). Catalysed by phosphate acetyltransferase: pta (S1361_26785).
* 2-Oxobutanoate <=> Propanoyl-CoA. 2-Oxobutanoate + CoA <=> Propanoyl-CoA + Formate (R06987, EC 2.3.1.54). Catalysed by formate C-acetyltransferase: pflB (S1361_31815).
* Thiamin diphosphate + 2-Oxobutanoate => 2-(alpha-Hydroxypropyl)thiamine diphosphate. 2-Oxobutanoate + Thiamin diphosphate <=> 2-(alpha-Hydroxypropyl)thiamine diphosphate + CO2 (R10996, EC 1.2.4.4). Catalysed by 2-oxoisovalerate dehydrogenase E1 component subunit alpha: bkdA1 (S1361_20585), bkdA2 (S1361_20640); 2-oxoisovalerate dehydrogenase E1 component subunit beta: bkdB1 (S1361_20590), bkdB3 (S1361_20645).
* 2-(alpha-Hydroxypropyl)thiamine diphosphate + Enzyme N6-(lipoyl)lysine <=> Enzyme N6-(S-propyldihydrolipoyl)lysine + Thiamin diphosphate (R10997, EC 1.2.4.4). Catalysed by 2-oxoisovalerate dehydrogenase E1 component subunit alpha: bkdA1, bkdA2; 2-oxoisovalerate dehydrogenase E1 component subunit beta: bkdB1, bkdB3.
* Enzyme N6-(S-propyldihydrolipoyl)lysine => Enzyme N6-(dihydrolipoyl)lysine + Propanoyl-CoA. Propanoyl-CoA + Enzyme N6-(dihydrolipoyl)lysine <=> CoA + Enzyme N6-(S-propyldihydrolipoyl)lysine (R10998, EC 2.3.1.168). Catalysed by 2-oxoisovalerate dehydrogenase E2 component (dihydrolipoyl transacylase): bkdB2 (S1361_20595), pdhC2 (S1361_20650).
* Enzyme N6-(dihydrolipoyl)lysine => Enzyme N6-(lipoyl)lysine. Enzyme N6-(dihydrolipoyl)lysine + NAD+ <=> Enzyme N6-(lipoyl)lysine + NADH + H+ (R07618, EC 1.8.1.4). Catalysed by dihydrolipoyl dehydrogenase: pdhD (S1361_11965), lpd (S1361_30465).
* Propanoate <=> Propanoyl phosphate. ATP + Propanoate <=> ADP + Propanoyl phosphate (R01353, EC 2.7.2.1). Catalysed by acetate kinase: ackA (S1361_26780).
* beta-Alanine <=> 3-Oxopropanoate. beta-Alanine + 2-Oxoglutarate <=> 3-Oxopropanoate + L-Glutamate (R00908, EC 2.6.1.19). Catalysed by 4-aminobutyrate aminotransferase: davT (S1361_32055); 4-aminobutyrate aminotransferase / (S)-3-amino-2-methylpropionate transaminase / 5-aminovalerate transaminase: gabT (S1361_28190).
* Acetyl-CoA => Malonyl-CoA. ATP + Acetyl-CoA + HCO3- <=> ADP + Orthophosphate + Malonyl-CoA (R00742, EC 6.4.1.2). Catalysed by acetyl-CoA/propionyl-CoA/long-chain acyl-CoA carboxylase, biotin carboxylase, biotin carboxyl carrier protein: accC.
* (S)-Methylmalonate semialdehyde => Propanoyl-CoA. (S)-Methylmalonate semialdehyde + CoA + NAD+ <=> Propanoyl-CoA + CO2 + NADH + H+ (R00935, EC 1.2.1.27). Catalysed by malonate-semialdehyde dehydrogenase (acetylating) / methylmalonate-semialdehyde dehydrogenase: mmsA.
* Succinate <=> Succinyl-CoA. ATP + Succinate + CoA <=> ADP + Orthophosphate + Succinyl-CoA (R00405, EC 6.2.1.5). Catalysed by succinyl-CoA synthetase alpha subunit: sucD (S1361_23995); succinyl-CoA synthetase beta subunit: sucC (S1361_23990).

This pathway is Propanoate metabolism - Streptomyces cyanogenus.
KEGG pathway scyg00640
Class: Metabolism > Carbohydrate metabolism

[Modules complete in this genome]
* Propanoyl-CoA metabolism, propanoyl-CoA => succinyl-CoA (M00741)
